D-alanine biosynthesis in Pedobacter heparinus DSM 2366

Class: Amino-acid biosynthesis. Proteins placed by automatic annotation (unreviewed entries).

Sub-pathway: D-alanine from L-alanine
Step 1 of 1: alanine racemase (EC 5.1.1.1). Genes: Phep_3032 (C6Y2M0)
  L-alanine = D-alanine [RHEA:20249]
